Pentose phosphate pathway in Rosenbergiella nectarea 8N4
Subsystem of EMBL GEMs Rosenbergiella nectarea 8N4, a genome-scale metabolic model of Rosenbergiella nectarea 8N4. It holds 10 reactions and 9 genes.
The model file names no subsystems; reactions are grouped by the subsystem or pathway that their identifiers have in BiGG, VMH, KEGG or MetaCyc, so a group may be only a fragment of its pathway.

- D-Glucose 6-phosphate + NADP+ ⇌ 6-phospho-D-glucono-1,5-lactone + H+ + NADPH in the cytosol. Glucose 6-phosphate dehydrogenase (EC 1.1.1.49), encoded by WP_092675171.1.
- 6-phospho-D-glucono-1,5-lactone + H2O → 6-Phospho-D-gluconate + H+ in the cytosol. 6-phosphogluconolactonase (EC 3.1.1.31), encoded by WP_092674479.1.
- 6-Phospho-D-gluconate + NADP+ → CO2 + NADPH + D-Ribulose 5-phosphate in the cytosol. Phosphogluconate dehydrogenase (EC 1.1.1.44), encoded by WP_092677853.1.
- D-Ribulose 5-phosphate ⇌ D-Xylulose 5-phosphate in the cytosol. Ribulose 5-phosphate 3-epimerase (EC 5.1.3.1), encoded by WP_092677161.1.
- Alpha-D-Ribose 5-phosphate + D-Xylulose 5-phosphate ⇌ Glyceraldehyde 3-phosphate + Sedoheptulose 7-phosphate in the cytosol. Transketolase (EC 2.2.1.1), encoded by WP_092673281.1.
- Glyceraldehyde 3-phosphate + Sedoheptulose 7-phosphate ⇌ D-Erythrose 4-phosphate + D-Fructose 6-phosphate in the cytosol. Transaldolase (EC 2.2.1.2), encoded by WP_092671988.1.
- Sedoheptulose 1,7-bisphosphate ⇌ Dihydroxyacetone phosphate + D-Erythrose 4-phosphate in the cytosol. Sedoheptulose 1,7-bisphosphate D-glyceraldehyde-3-phosphate-lyase (EC 4.1.2.13), encoded by WP_092673294.1.
- D-Erythrose 4-phosphate + D-Xylulose 5-phosphate ⇌ D-Fructose 6-phosphate + Glyceraldehyde 3-phosphate in the cytosol. Transketolase (EC 2.2.1.1), encoded by WP_092673281.1.
- ATP + Sedoheptulose 7-phosphate → ADP + H+ + Sedoheptulose 1,7-bisphosphate in the cytosol. Phosphofructokinase (s7p) (EC 2.7.1.11), encoded by WP_092677048.1.
- Alpha-D-Ribose 5-phosphate ⇌ D-Ribulose 5-phosphate in the cytosol. Ribose-5-phosphate isomerase (EC 5.3.1.6), encoded by WP_092673306.1.